Phospholipid biosynthesis in Isoalcanivorax pacificus W11-5

Genome GCF_000299335.2 (Gammaproteobacteria); 8 of 8 orthologous groups present.

- PlsB, Glycerol-3-phosphate O-acyltransferase (COG2937; EC 2.3.1.15): S7S_RS12305 (WP_008736701.1, 833 aa)
  sn-glycerol 3-phosphate + an acyl-CoA = a 1-acyl-sn-glycero-3-phosphate + CoA
- PlsC, 1-acyl-sn-glycerol-3-phosphate acyltransferase (COG0204; EC 2.3.1.51): S7S_RS00035 (WP_008734378.1, 245 aa), S7S_RS00070 (WP_008734367.1, 628 aa), S7S_RS05765 (WP_008737882.1, 259 aa), S7S_RS07700 (WP_008735710.1, 296 aa), S7S_RS08365 (WP_008735968.1, 207 aa), S7S_RS09500 (WP_008735561.1, 282 aa), S7S_RS12545 (WP_008738763.1, 297 aa), S7S_RS13565 (WP_008734214.1, 247 aa)
  a 1-acyl-sn-glycero-3-phosphate + an acyl-CoA = a 1,2-diacyl-sn-glycero-3-phosphate + CoA
- CdsA, CDP-diglyceride synthetase (COG0575; EC 2.7.7.41): S7S_RS19635 (WP_008736762.1, 273 aa)
  a 1,2-diacyl-sn-glycero-3-phosphate + CTP + H(+) = a CDP-1,2-diacyl-sn-glycerol + diphosphate
- Cls, Phosphatidylserine/phosphatidylglycerophosphate/cardiolipin synthase (COG1502; EC 2.7.8.8): S7S_RS05455 (WP_008737488.1, 479 aa), S7S_RS08210 (WP_008735916.1, 409 aa), S7S_RS08215 (WP_008735918.1, 394 aa), S7S_RS11290 (WP_008737119.1, 534 aa), S7S_RS11295 (WP_008737118.1, 517 aa), S7S_RS11605 (WP_008736994.1, 485 aa)
  a CDP-1,2-diacyl-sn-glycerol + L-serine = a 1,2-diacyl-sn-glycero-3-phospho-L-serine + CMP + H(+)
- Psd, Phosphatidylserine decarboxylase (COG0688; EC 4.1.1.65): S7S_RS15915 (WP_008733379.1, 288 aa)
  a 1,2-diacyl-sn-glycero-3-phospho-L-serine + H(+) = a 1,2-diacyl-sn-glycero-3-phosphoethanolamine + CO2
- PgsA, Phosphatidylglycerophosphate synthase (COG0558; EC 2.7.8.5): S7S_RS09080 (WP_008737695.1, 203 aa)
  a CDP-1,2-diacyl-sn-glycerol + sn-glycerol 3-phosphate = a 1,2-diacyl-sn-glycero-3-phospho-(1'-sn-glycero-3'-phosphate) + CMP + H(+)
- PgpA, Phosphatidylglycerophosphatase A (COG1267; EC 3.1.3.27): S7S_RS15620 (WP_052269358.1, 149 aa)
  a 1,2-diacyl-sn-glycero-3-phospho-(1'-sn-glycero-3'-phosphate) + H2O = a 1,2-diacyl-sn-glycero-3-phospho-(1'-sn-glycerol) + phosphate
- PgpB, Membrane-associated phospholipid phosphatase (COG0671; EC 3.1.3.27): S7S_RS16125 (WP_008733312.1, 438 aa)
  a 1,2-diacyl-sn-glycero-3-phospho-(1'-sn-glycero-3'-phosphate) + H2O = a 1,2-diacyl-sn-glycero-3-phospho-(1'-sn-glycerol) + phosphate
